Coenzyme F0 biosynthesis in Paraburkholderia antibiotica

Class: Cofactor biosynthesis. Proteins placed by automatic annotation (unreviewed entries).

Member: 5-amino-6-(D-ribitylamino)uracil--L-tyrosine 4-hydroxyphenyl transferase (EC 2.5.1.147); 7,8-didemethyl-8-hydroxy-5-deazariboflavin synthase (EC 4.3.1.32). Genes: cofH (HHL14_16110, A0A7X9X6L9), cofH (HHL14_18835, A0A7X9X7F2)
  5-amino-6-(D-ribitylamino)uracil + L-tyrosine + S-adenosyl-L-methionine = 5-amino-5-(4-hydroxybenzyl)-6-(D-ribitylimino)-5,6-dihydrouracil + 2-iminoacetate + 5'-deoxyadenosine + L-methionine + H(+) [RHEA:55200]
  5-amino-5-(4-hydroxybenzyl)-6-(D-ribitylimino)-5,6-dihydrouracil + S-adenosyl-L-methionine = 7,8-didemethyl-8-hydroxy-5-deazariboflavin + 5'-deoxyadenosine + L-methionine + NH4(+) + H(+) [RHEA:55204]
Member: 7,8-didemethyl-8-hydroxy-5-deazariboflavin synthase (EC 4.3.1.32). Genes: cofG (HHL14_16105, A0A7X9X6E0)
  5-amino-5-(4-hydroxybenzyl)-6-(D-ribitylimino)-5,6-dihydrouracil + S-adenosyl-L-methionine = 7,8-didemethyl-8-hydroxy-5-deazariboflavin + 5'-deoxyadenosine + L-methionine + NH4(+) + H(+) [RHEA:55204]
